Phosphatidylglycerol biosynthesis in Leiothrix lutea

Class: Phospholipid metabolism. Proteins placed by automatic annotation (unreviewed entries).

Sub-pathway: phosphatidylglycerol from CDP-diacylglycerol
Step 1 of 2: CDP-diacylglycerol--glycerol-3-phosphate 1-phosphatidyltransferase (EC 2.7.8.5). Genes: Pgs1 (LEILUT_R07351, A0A7L1ZR32)
  a CDP-1,2-diacyl-sn-glycerol + sn-glycerol 3-phosphate = a 1,2-diacyl-sn-glycero-3-phospho-(1'-sn-glycero-3'-phosphate) + CMP + H(+) [RHEA:12593]
